One subsystem of AGORA2 Citrobacter amalonaticus YG8, a genome-scale metabolic model of Citrobacter amalonaticus YG8, version 2.01: 3 reactions and 5 genes.

1. prephenate dehydrogenase, EC 1.3.1.12
   NAD+ + Prephenate -> 3-(4-hydroxyphenyl)pyruvate + CO2 + NADH  (cytosol)
   Genes: Citrobacter_amalonaticus_YG8__.RAST.CDS.3146

2. Tyrosine Transaminase, EC 2.6.1.1, 2.6.1.5, 2.6.1.57, 2.6.1.9
   2-Oxoglutarate + L-tyrosine <-> 3-(4-hydroxyphenyl)pyruvate + L-glutamate  (cytosol)
   Genes: (Citrobacter_amalonaticus_YG8__.RAST.CDS.3663 or Citrobacter_amalonaticus_YG8__.RAST.CDS.4130) or Citrobacter_amalonaticus_YG8__.RAST.CDS.2223 or (Citrobacter_amalonaticus_YG8__.RAST.CDS.4384 and unknown gene)

3. PrephenateNADP+ oxidoreductase(decarboxylating), EC 1.3.1.13
   NADP+ + Prephenate -> 3-(4-hydroxyphenyl)pyruvate + CO2 + NADPH  (cytosol)
   Genes: Citrobacter_amalonaticus_YG8__.RAST.CDS.3146

Subsystem: Tyrosine metabolism